Organism: Mycobacterium tuberculosis H37Rv, genome GCF_000195955.2 (Actinomycetota); 6 of 9 orthologous groups of one pathway present.

- SecA, Preprotein translocase subunit SecA (COG0653): Rv1821 (NP_216337.1, 808 aa), Rv3240c (YP_177950.1, 949 aa)
- SecE, Preprotein translocase subunit SecE (COG0690): Rv0638 (YP_177743.1, 161 aa)
- SecY, Preprotein translocase subunit SecY (COG0201): Rv0732 (NP_215246.1, 441 aa)
- Srp, Signal recognition particle GTPase Srp/Ffh (COG0541): Rv2916c (NP_217432.1, 525 aa)
- FtsY, Signal recognition particle GTPase FtsY (COG0552): Rv2921c (NP_217437.1, 422 aa)
- YidC, Membrane protein insertase Oxa1/YidC/SpoIIIJ (COG0706): Rv3921c (NP_218438.1, 366 aa)
Not found in this genome: SecB (COG1952), SecG (COG1314), Oxa1 (COG1422)

Pathway or system: Sec pathway.
